One subsystem of phaeogem Halopteris paniculata, a genome-scale metabolic model of Halopteris paniculata: 9 reactions and 30 genes.

1. (S)-Malate:NADP+ oxidoreductase(oxaloacetate-decarboxylating)
   (S)-malate + NAD+ → NADH + pyruvate + CO2  (cytosol)
   Genes: (H_paniculata_contig16218_3579_1) or (H_paniculata_contig20266_5239_1) or (H_paniculata_contig20266_5239_1 and H_paniculata_contig16218_3579_1) or (H_paniculata_contig5236_12600_1) or (H_paniculata_contig14693_2800_1) or (H_paniculata_contig4505_11336_1)

2. L-Alanine:2-oxoglutarate aminotransferase
   2-oxoglutarate + L-alanine ⇌ L-glutamate + pyruvate  (cytosol)
   Genes: (H_paniculata_contig4542_11407_1) or (H_paniculata_contig1597_3461_1)

3. L-Aspartate:2-oxoglutarate aminotransferase
   L-aspartate + 2-oxoglutarate ⇌ oxaloacetate + L-glutamate  (cytosol)
   Genes: (H_paniculata_contig2768_7581_1) or (H_paniculata_contig1676_3810_1) or (H_paniculata_contig410_10567_1)

4. L-Aspartate:2-oxoglutarate aminotransferase
   2-oxoglutarate + L-aspartate ⇌ oxaloacetate + L-glutamate  (cytosol)
   Genes: (H_paniculata_contig1676_3810_1) or (H_paniculata_contig2768_7581_1)

5. L-Alanine:2-oxoglutarate aminotransferase
   2-oxoglutarate + L-alanine ⇌ L-glutamate + pyruvate  (cytosol)
   Genes: (H_paniculata_contig4542_11407_1) or (H_paniculata_contig1597_3461_1)

6. ATP:pyruvate,orthophosphate phosphotransferase
   pyruvate + phosphate + ATP ⇌ H+ + phosphoenolpyruvate + AMP + diphosphate  (cytosol)
   Genes: H_paniculata_contig1468_2794_1

7. PEP carboxylase
   hydrogencarbonate + phosphoenolpyruvate → phosphate + oxaloacetate  (cytosol)
   Genes: (H_paniculata_contig8784_16698_1) or (H_paniculata_contig34740_9264_1) or (H_paniculata_contig23082_6204_1)

8. (S)-malate:NAD+ oxidoreductase
   (S)-malate + NAD+ ⇌ oxaloacetate + NADH + H+  (cytosol)
   Genes: (H_paniculata_contig9075_16909_1) or (H_paniculata_contig655_14406_1) or (H_paniculata_contig2320_6246_1) or (H_paniculata_contig1493_2935_1) or (H_paniculata_contig5658_13188_1) or (H_paniculata_contig9075_16909_1 and H_paniculata_contig2320_6246_1) or (H_paniculata_contig435_11073_1)

9. Carbonic acid hydro-lyase
   hydrogencarbonate + H+ ⇌ CO2 + H2O  (cytosol)
   Genes: (H_paniculata_contig4871_12004_1) or (H_paniculata_contig2987_8110_1) or (H_paniculata_contig223_5934_1) or (H_paniculata_contig20672_5368_1 and H_paniculata_contig8347_16363_1 and H_paniculata_contig5503_12972_1 and H_paniculata_contig15524_3229_1) or (H_paniculata_contig2987_8110_1 and H_paniculata_contig223_5934_1) or (H_paniculata_contig223_5933_1) or (H_paniculata_contig15524_3229_1 and H_paniculata_contig20672_5368_1 and H_paniculata_contig4871_12004_1 and H_paniculata_contig5503_12972_1 and H_paniculata_contig8347_16363_1) or (H_paniculata_contig6865_14784_1) or (H_paniculata_contig20672_5368_1) or (H_paniculata_contig8347_16363_1 and H_paniculata_contig5503_12972_1 and H_paniculata_contig15524_3229_1) or (H_paniculata_contig2730_7475_1)

Subsystem: C4 photosynthetic carbon assimilation cycle, NAD-ME type